# Protein translocation > nucleus > nucleocytoplasmic transport > nuclear pore complex (NPC) > cytoplasmic filaments > nucleoporin (NUP214)

Organism: Petunia axillaris
Source: MapMan bin assignment (PLAZA 5.0)

Genes assigned to this bin (2):
- Peaxi162Scf00186g01612
- Peaxi162Scf00186g00168

Identifier: 23.5.1.1.7.1
Parent bin: Protein translocation > nucleus > nucleocytoplasmic transport > nuclear pore complex (NPC) > cytoplasmic filaments
